Glyoxylate and dicarboxylate metabolism in Bordetella flabilis
Subsystem of 463014.3 (emmamglass/ProbioticsAndWomensHealth), a genome-scale metabolic model of Bordetella flabilis. It holds 22 reactions and 56 genes.
The model file names no subsystems; reactions are grouped by the subsystem or pathway that their identifiers have in BiGG, VMH, KEGG or MetaCyc, so a group may be only a fragment of its pathway.
Gene identifiers with a prefix, such as bfz:BAU07_23995, appear to be sequence matches in KEGG and can belong to other species.

1. tartrate dehydrogenase, EC 1.1.1.93
   Tartrate + NAD <=> Oxaloglycolate + NADH + H+  (cytosol)
   Genes: bfz:BAU07_23995 or bfz:BAU07_09395 or bfz:BAU07_14015

2. meso-Tartaric acid:NAD+ oxidoreductase, EC 1.1.1.93
   meso-Tartrate + NAD <=> NADH + H+ + Oxaloglycolate  (cytosol)
   Genes: bfz:BAU07_23995 or bfz:BAU07_09395 or bfz:BAU07_14015

3. (R)-Glycerate:NADP+ oxidoreductase, EC 1.1.1.60
   NADP + Glycerate <=> Tartronate semialdehyde + NADPH + H+  (cytosol)
   Genes: bpt:Bpet1646 or bfz:BAU07_01080 or tgl:HFZ77_14610

4. 2-Hydroxy-3-Oxopropionate Reductase, EC 1.1.1.60
   NAD + Glycerate <=> NADH + H+ + Tartronate semialdehyde  (cytosol)
   Genes: bpt:Bpet1646 or bfz:BAU07_01080 or tgl:HFZ77_14610

5. Hydroxypyruvate Aldose-Ketose-Isomerase, EC 5.3.1.22
   Hydroxypyruvate <=> Tartronate semialdehyde  (cytosol)
   Genes: hdn:Hden_2671 or mpt:Mpe_A3533

6. CAT, EC 1.11.1.21, 1.11.1.6
   2 H2O2 => 2 H2O + O2  (cytosol)
   Genes: rsa:RSal33209_0845 or bfz:BAU07_01305 or bfz:BAU07_10650

7. (R,R)-Tartrate Hydro-Lyase (Oxaloacetate-Forming), EC 4.2.1.32
   Tartrate => H2O + Oxaloacetate  (cytosol)
   Genes: bfz:BAU07_19095

8. N,N-Dimethylformamide amidohydrolase, EC 3.5.1.56
   DMF + H2O <=> (CH3)2NH + Formate  (cytosol)
   Genes: bfz:BAU07_12530

9. Nad+ Oxidoreductase, EC 1.17.1.9, 1.2.1.2
   NAD + Formate => NADH + CO2  (cytosol)
   Genes: bfz:BAU07_21970 or bfz:BAU07_21965 or ote:Oter_1739 or bfz:BAU07_21960 or sul:SYO3AOP1_0029 or bxe:Bxe_C0084 or bfz:BAU07_21980 or bte:BTH_II0709

10. Formyltetrahydrofolate Hydrolase, EC 3.5.1.10
   H2O + 10-Formyltetrahydrofolate <=> Formate + H+ + Tetrahydrofolate  (cytosol)
   Genes: bfz:BAU07_21135 or bfz:BAU07_25340

11. Aminomethyltransferase, EC 1.4.4.2, 1.8.1.4, 2.1.2.10
   NAD + Glycine + Tetrahydrofolate <=> NADH + CO2 + NH3 + 5-10-Methylenetetrahydrofolate  (cytosol)
   Genes: bfz:BAU07_15530 or bfz:BAU07_02640 or age:AA314_08926 or bfz:BAU07_02645 or nbr:O3I_019205 or bfz:BAU07_15485 or gbe:GbCGDNIH1_1824 or bfz:BAU07_08005 or bfz:BAU07_02650

12. 2-Keto-4-Hydroxyglutaric Aldolase, EC 4.1.3.16, 4.1.3.42
   4-Hydroxy-2-oxoglutarate <=> Pyruvate + Glyoxalate  (cytosol)
   Genes: bfz:BAU07_21070 or thef:E1B22_09485

13. Glyoxylate Reductase (Nadp+), EC 1.1.1.26, 1.1.1.79
   NADP + Glycolate <=> NADPH + Glyoxalate + H+  (cytosol)
   Genes: actn:L083_2737 or bfz:BAU07_05805

14. Glycolate dehydrogenase (NAD), EC 1.1.1.26, 1.1.1.29, 1.1.99.14
   NAD + Glycolate <=> NADH + Glyoxalate + H+  (cytosol)
   Genes: bfz:BAU07_22125 or bfz:BAU07_20520

15. L-Erythro-3-Methylmalyl-Coa Glyoxylate-Lyase (Propanoyl-Coa-Forming), EC 4.1.3.24
   Glyoxalate + Propionyl-CoA <=> L-erythro-3-Methylmalyl-CoA  (cytosol)
   Genes: bfz:BAU07_25025

16. (3S)-3-Carboxy-3-Hydroxypropanoyl-Coa Glyoxylate-Lyase (Acetyl-Coa-Forming), EC 4.1.3.24
   Malyl-CoA <=> Acetyl-CoA + Glyoxalate  (cytosol)
   Genes: bfz:BAU07_25025

17. (3R)-3-Hydroxybutanoyl-CoA hydro-lyase, EC 4.2.1.55
   (R)-3-Hydroxybutanoyl-CoA <=> H2O + Crotonyl-CoA  (cytosol)
   Genes: acip:CBP36_00395 or bfz:BAU07_01270 or bfz:BAU07_01265

18. D-Ribulose 1,5-bisphosphate carboxy-lyase (dimerizing), EC 4.1.1.-, 4.1.1.39
   D-Ribulose 1,5-bisphosphate + O2 => 2 H+ + 3-Phosphoglycerate + 2-Phosphoglycolate  (cytosol)
   Genes: bfz:BAU07_24495 or abs:AZOBR_p210197

19. Phosphoglycolate Phosphatase, Glyoxysomal, EC 3.1.3.18
   2-Phosphoglycolate + H2O => Phosphate + Glycolate  (cytosol)
   Genes: por:APT59_01970 or acu:Atc_0078 or bfz:BAU07_03415 or bfz:BAU07_24055 or bfz:BAU07_18300 or bme:BMEII0327

20. (S)-2-Hydroxy-Acid Oxidase, EC 1.1.3.15
   O2 + Glycolate => Glyoxalate + H2O2  (cytosol)
   Genes: salq:SYNTR_0823 or bfz:BAU07_09480 or bfz:BAU07_09490 or bfz:BAU07_09485

21. Oxalate Decarboxylase, EC 4.1.1.2
   Oxalate + H+ => CO2 + Formate  (cytosol)
   Genes: rpt:Rpal_1526

22. (R)-3-Hydroxybutanoyl-CoA:NADP+ oxidoreductase, EC 1.1.1.36
   (R)-3-Hydroxybutanoyl-CoA + NADP <=> NADPH + H+ + Acetoacetyl-CoA  (cytosol)
   Genes: bfz:BAU07_08065